# RNA biosynthesis > RNA polymerase II-dependent transcription > transcription co-activation > MEDIATOR complex > tail module > component MED14

Organism: Gossypium hirsutum
Source: MapMan bin assignment (PLAZA 5.0)

Genes assigned to this bin (3):
- Gohir.A08G215700
- Gohir.D01G110850
- Gohir.D08G232300

Identifier: 15.3.4.4.3.4
Parent bin: RNA biosynthesis > RNA polymerase II-dependent transcription > transcription co-activation > MEDIATOR complex > tail module
